# Protein biosynthesis > organelle machinery > plastidial ribosome > large ribosomal subunit proteome > component psRPL9

Organism: Aquilegia oxysepala
Source: MapMan bin assignment (PLAZA 5.0)

Genes assigned to this bin (1):
- Aqoxy1G01090

Identifier: 17.7.2.1.7
Parent bin: Protein biosynthesis > organelle machinery > plastidial ribosome > large ribosomal subunit proteome
